Organism: Amazona guildingii. Proteins placed by automatic annotation (unreviewed entries).

Sub-pathway: IMP from hypoxanthine
Step 1 of 1: hypoxanthine phosphoribosyltransferase (EC 2.4.2.8). Genes: Prtfdc1 (AMAGUI_R02389, A0A7L0LT18)
  IMP + diphosphate = hypoxanthine + 5-phospho-alpha-D-ribose 1-diphosphate [RHEA:17973]
Step 1 of 1: hypoxanthine phosphoribosyltransferase (EC 2.4.2.8). Genes: Hprt1_0 (AMAGUI_R12999, A0A7L0MAE7)
  GMP + diphosphate = guanine + 5-phospho-alpha-D-ribose 1-diphosphate [RHEA:25424]
  IMP + diphosphate = hypoxanthine + 5-phospho-alpha-D-ribose 1-diphosphate [RHEA:17973]

Not placed at a step:
Other members. Genes: Ampd1 (AMAGUI_R00204, A0A7L0LTN2), Ampd2 (AMAGUI_R07496, A0A7L0LUG3), Ampd3 (AMAGUI_R01048, A0A7L0MQ90)

Pathway: IMP biosynthesis via salvage pathway (purine metabolism) in Amazona guildingii.
